# Vitamin B6 metabolism - Clostridium felsineum DSM 794
KEGG pathway cfb00750
Organism: Clostridium felsineum DSM 794 (Prokaryotes > Bacteria > Clostridia > Clostridium)
Projected from a reference pathway through KEGG orthologs, so not all of it need apply to this organism.
Class: Metabolism > Metabolism of cofactors and vitamins

Reactions
D-Ribose 5-phosphate + D-Glyceraldehyde 3-phosphate + L-Glutamine => Pyridoxal phosphate. D-Ribose 5-phosphate + D-Glyceraldehyde 3-phosphate + L-Glutamine <=> Pyridoxal phosphate + L-Glutamate + 3 H2O + Orthophosphate (R10089, EC 4.3.3.6). Catalysed by pyridoxal 5'-phosphate synthase pdxS subunit: pdxS (CLFE_037740); pyridoxal 5'-phosphate synthase pdxT subunit: pdxT (CLFE_037730).
O-Phospho-4-hydroxy-L-threonine => 4-Hydroxy-L-threonine. O-Phospho-4-hydroxy-L-threonine + H2O <=> 4-Hydroxy-L-threonine + Orthophosphate (R05086, EC 4.2.3.1). Catalysed by threonine synthase: thrC (CLFE_016240).
Pyridoxal => Pyridoxal phosphate. ATP + Pyridoxal <=> ADP + Pyridoxal phosphate (R00174, EC 2.7.1.35). Catalysed by pyridoxine kinase: pdxY (CLFE_024950).
Pyridoxine => Pyridoxine phosphate. ATP + Pyridoxine <=> ADP + Pyridoxine phosphate (R01909, EC 2.7.1.35). Catalysed by pyridoxine kinase: pdxY.
Pyridoxamine => Pyridoxamine phosphate. ATP + Pyridoxamine <=> ADP + Pyridoxamine phosphate (R02493, EC 2.7.1.35). Catalysed by pyridoxine kinase: pdxY.

Modules complete in this genome
Pyridoxal phosphate biosynthesis, R5P + glyceraldehyde-3P + glutamine => pyridoxal-P (M00916)
